Organism: Ostreococcus lucimarinus
Source: MapMan bin assignment (Mercator4 X4, Ensembl Plants 39)

Genes assigned to this bin (1):
- RPL30

MapMan bin: Protein biosynthesis > cytosolic ribosome > large subunit (LSU) > LSU proteome component > RPL30 component
Identifier: 17.1.1.1.31
Parent bin: Protein biosynthesis > cytosolic ribosome > large subunit (LSU) > LSU proteome component
